EMBL GEMs Bifidobacterium actinocoloniiforme DSM 22766: Pyruvate metabolism
Organism: Bifidobacterium actinocoloniiforme DSM 22766
9 reactions and 9 genes.
The model file names no subsystems; reactions are grouped by the subsystem or pathway that their identifiers have in BiGG, VMH, KEGG or MetaCyc, so a group may be only a fragment of its pathway.

1. Acetate kinase, EC 2.7.2.15
   Acetate + ATP <=> Acetyl phosphate + ADP  (cytosol)
   Genes: WP_033503330.1

2. Phosphotransacetylase, EC 2.3.1.8
   Acetyl-CoA + Phosphate <=> Acetyl phosphate + CoA  (cytosol)
   Genes: WP_033503394.1

3. Alcohol dehydrogenase (ethanol), EC 1.1.1.71
   Ethanol + NAD+ <=> Acetaldehyde + H+ + NADH  (cytosol)
   Genes: WP_081924880.1 or WP_081924962.1

4. Acetaldehyde dehydrogenase (acetylating), EC 1.2.1.10
   Acetaldehyde + CoA + NAD+ <=> Acetyl-CoA + H+ + NADH  (cytosol)
   Genes: WP_051905487.1

5. Aldose reductase (acetol)
   Acetol + H+ + NADPH => (S)-Propane-1,2-diol + NADP+  (cytosol)
   Genes: WP_081924962.1

6. Lactate racemase, EC 5.1.2.1
   L-Lactate <=> D-Lactate  (cytosol)

7. D-lactate dehydrogenase, EC 1.1.1.28
   D-Lactate + NAD+ <=> H+ + NADH + Pyruvate  (cytosol)
   Genes: WP_033503397.1

8. Pyruvate formate lyase, EC 2.3.1.54
   CoA + Pyruvate => Acetyl-CoA + Formate  (cytosol)
   Genes: WP_033504078.1 or (WP_033504077.1 and WP_033504078.1)

9. Pyruvate Oxidase (2)
   H+ + H2O + 1.5 O2 + Phosphate + Pyruvate => Acetyl phosphate + CO2 + 2 Hydrogen peroxide  (cytosol)
   Genes: WP_033504259.1

Genes: WP_051905487.1, WP_033503330.1, WP_081924880.1, WP_081924962.1, WP_033503397.1, WP_033504078.1, WP_033504077.1, WP_033504259.1, WP_033503394.1